Organism: Thermomicrobium roseum DSM 5159, genome GCF_000021685.1 (Other_Bacteria); 9 of 10 orthologous groups of one pathway present.

- PyrB, Asparta (COG0540; Hte carbamoyltransferase, catalytic subunit): TRD_RS05910 (WP_052294066.1, 321 aa)
- AllB, Dihydroorotase (COG0044; EC 3.5.2.3): TRD_RS01035 (WP_012641627.1, 463 aa)
- PyrD, Dihydroorotate dehydrogenase (COG0167; EC 1.3.5.2): TRD_RS12000 (WP_012642428.1, 374 aa)
- PyrE, Orotate phosphoribosyltransferase (COG0461; EC 2.4.2.10): TRD_RS01015 (WP_081433362.1, 207 aa), TRD_RS10360 (WP_226980754.1, 225 aa)
- PyrF, Orotidine-5'-phosphate decarboxylase (COG0284; EC 4.1.1.23): TRD_RS00045 (WP_012641425.1, 281 aa)
- Adk, Adenylate kinase (COG0563; EC 2.7.4.3): TRD_RS01110 (WP_012641644.1, 116 aa), TRD_RS04425 (WP_015921928.1, 233 aa)
- PyrH, Uridylate kinase (COG0528; EC 2.7.4.22): TRD_RS04600 (WP_015921962.1, 252 aa)
- Ndk, Nucleoside diphosphate kinase (COG0105; EC 2.7.4.6): TRD_RS08275 (WP_015922712.1, 149 aa)
- PyrG, CTP synthase (UTP-ammonia lyase) (COG0504; EC 6.3.4.2): TRD_RS05770 (WP_015922188.1, 551 aa)
Not found in this genome: PyrC (COG0418)

Pathway or system: Pyrimidine biosynthesis.
